Organism: Hanseniaspora uvarum. Proteins placed by automatic annotation (unreviewed entries).

Member: cytochrome-c oxidase (EC 7.1.1.9). Genes: cox1 (Q2LMM7)
  4 Fe(II)-[cytochrome c] + O2 + 8 H(+)(in) = 4 Fe(III)-[cytochrome c] + 2 H2O + 4 H(+)(out) [RHEA:11436]
Other members. Genes: AWRI3580_g1321 (A0A1E5RUS4), AWRI3580_g985 (A0A1E5RXR0), AWRI3580_g278 (A0A1E5S0A1)

Pathway: oxidative phosphorylation (energy metabolism) in Hanseniaspora uvarum.
